EMBL GEMs Lihuaxuella thermophila DSM 46701: Valine, leucine, and isoleucine metabolism
Organism: Lihuaxuella thermophila DSM 46701
19 reactions and 16 genes.
The model file names no subsystems; reactions are grouped by the subsystem or pathway that their identifiers have in BiGG, VMH, KEGG or MetaCyc, so a group may be only a fragment of its pathway.

- H2O + (S)-3-Hydroxyisobutyryl-CoA → CoA + H+ + 3-Hydroxy-2-methylpropanoate in the cytosol. 3-hydroxyisobutyryl-CoA hydrolase (EC 3.1.2.4), no gene assigned.
- H+ + 2 Pyruvate → (S)-2-Acetolactate + CO2 in the cytosol. Acetolactate synthase (EC 2.2.1.6), encoded by WP_089966255.1 and WP_089966511.1.
- (R)-2,3-Dihydroxy-3-methylbutanoate + NADP+ ⇌ (S)-2-Acetolactate + H+ + NADPH in the cytosol. Ketol-acid reductoisomerase (2,3-dihydroxy-3-methylbutanoate) (EC 1.1.1.86), encoded by WP_089966257.1.
- O2 + 2 Isobutyryl-CoA → 2 H2O + 2 2-Methylprop-2-enoyl-CoA in the cytosol. Acyl CoA dehydrogenase  isobutyryl CoA (EC 1.3.99.2), encoded by WP_089965774.1 or WP_089966714.1.
- (R)-2,3-Dihydroxy-3-methylbutanoate → 3-Methyl-2-oxobutanoate + H2O in the cytosol. Dihydroxy-acid dehydratase (2,3-dihydroxy-3-methylbutanoate) (EC 4.2.1.9), encoded by WP_089966251.1 or WP_089966789.1 or WP_089973082.1.
- 3-Methyl-2-oxobutanoate + Acetyl-CoA + H2O → 3-Carboxy-3-hydroxy-4-methylpentanoate + CoA + H+ in the cytosol. 2-isopropylmalate synthase (EC 2.3.3.13), encoded by WP_089966259.1 or WP_089971241.1.
- 2-Isopropylmaleate + H2O ⇌ 3-Carboxy-3-hydroxy-4-methylpentanoate in the cytosol. 2-isopropylmalate hydratase (EC 4.2.1.33), encoded by WP_089964414.1 or (WP_089964413.1 and WP_089964414.1).
- H2O + NAD+ + L-Valine ⇌ 3-Methyl-2-oxobutanoate + H+ + NADH + Ammonium in the cytosol. Valine dehydrogenase (EC 1.4.1.23, 1.4.1.9), encoded by WP_089967889.1.
- 2-Oxoglutarate + L-Valine ⇌ 3-Methyl-2-oxobutanoate + L-Glutamate in the cytosol. Valine transaminase (EC 2.6.1.6), encoded by WP_089969197.1.
- 2-Oxoglutarate + L-Isoleucine ⇌ (S)-3-Methyl-2-oxopentanoate + L-Glutamate in the cytosol. Isoleucine transaminase (EC 2.6.1.42), encoded by WP_089969197.1.
- 2-Oxoglutarate + L-Leucine ⇌ 4-Methyl-2-oxopentanoate + L-Glutamate in the cytosol. Leucine transaminase (EC 2.6.1.67), encoded by WP_089969197.1.
- H2O + L-Leucine + NAD+ ⇌ 4-Methyl-2-oxopentanoate + H+ + NADH + Ammonium in the cytosol. L leucine dehydrogenase (EC 1.4.1.9), encoded by WP_089967889.1.
- 3-Carboxy-2-hydroxy-4-methylpentanoate + NAD+ → 3-Carboxy-4-methyl-2-oxopentanoate + H+ + NADH in the cytosol. 3-isopropylmalate dehydrogenase (EC 1.1.1.85), encoded by WP_089966261.1.
- 3-Carboxy-4-methyl-2-oxopentanoate + H+ → 4-Methyl-2-oxopentanoate + CO2 in the cytosol. 2-Oxo-4-methyl-3-carboxypentanoate decarboxylation (EC 1.1.1.85), encoded by WP_089966261.1 (can also be spontaneous).
- 3-Carboxy-2-hydroxy-4-methylpentanoate ⇌ 2-Isopropylmaleate + H2O in the cytosol. 3-isopropylmalate dehydratase (EC 4.2.1.33), encoded by WP_089964414.1 or (WP_089964413.1 and WP_089964414.1).
- L-Threonine → 2-Oxobutanoate + Ammonium in the cytosol. L-threonine deaminase (EC 4.3.1.19), encoded by WP_089967228.1.
- 2-Oxobutanoate + H+ + Pyruvate → (S)-2-Aceto-2-hydroxybutanoate + CO2 in the cytosol. 2-aceto-2-hydroxybutanoate synthase (EC 2.2.1.6), encoded by WP_089966255.1 and WP_089966511.1.
- (S)-2-Aceto-2-hydroxybutanoate + H+ + NADPH ⇌ (R)-2,3-Dihydroxy-3-methylpentanoate + NADP+ in the cytosol. Ketol-acid reductoisomerase (2-Acetolactate) (EC 1.1.1.86), encoded by WP_089966257.1.
- (R)-2,3-Dihydroxy-3-methylpentanoate → (S)-3-Methyl-2-oxopentanoate + H2O in the cytosol. Dihydroxy-acid dehydratase (2,3-dihydroxy-3-methylpentanoate) (EC 4.2.1.9), encoded by WP_089966251.1 or WP_089966789.1 or WP_089973082.1.

Genes: WP_089966255.1, WP_089966511.1, WP_089965774.1, WP_089966714.1, WP_089966251.1, WP_089966789.1, WP_089973082.1, WP_089969197.1, WP_089966261.1, WP_089964414.1, WP_089964413.1, WP_089966259.1, WP_089971241.1, WP_089966257.1, WP_089967889.1, WP_089967228.1